7,8-dihydroneopterin triphosphate biosynthesis in Micromonospora echinaurantiaca

Class: Cofactor biosynthesis. Proteins placed by automatic annotation (unreviewed entries).

Sub-pathway: 7,8-dihydroneopterin triphosphate from GTP
Step 1 of 1: GTP cyclohydrolase I (EC 3.5.4.16). Genes: folE (GA0070609_2954, A0A1C5I9T1), folE (GA0070609_5519, A0A1C5K691)
  GTP + H2O = 7,8-dihydroneopterin 3'-triphosphate + formate + H(+) [RHEA:17473]
